DNA damage response > mismatch repair (MMR) > MSH2-x mismatch repair heterodimer components > component MSH3
Lotus japonicus, MapMan bin assignment (MapMan store resource 543)

Identifier: 14.7.1.2
Parent bin: DNA damage response > mismatch repair (MMR) > MSH2-x mismatch repair heterodimer components

Genes assigned to this bin (1):
- lotjagi5g1v0301900
